methylerythritol phosphate pathway I

Organism: Cajanus Cajan
Source: PigeonpeaCyc enzyme list, placed on PMN pathways by enzyme name (computationally predicted pathway/genome database)

Identifier: NONMEVIPP-PWY
Synonyms: nonmevalonate isopentenyl diphosphate biosynthesis; methylerythritol phosphate degradation; MEP degradation; deoxyxylulose phosphate pathway; DOXP pathway; Rohmer pathway; isopentenyl diphosphate biosynthesis -- mevalonate-independent; nonmevalonate isoprenoid pathway; MEP pathway
Pathway class: Methylerythritol Phosphate Pathways
Part of: superpathway of geranylgeranyl diphosphate biosynthesis II (via MEP)
Linked pathways: 3-methylbut-3-en-1-yl diphosphate -> geranyl diphosphate biosynthesis -> Polyprenyl Biosynthesis; prenyl diphosphate -> geranyl diphosphate biosynthesis; D-glyceraldehyde 3-phosphate -> Glycolysis; pyruvate -> Glycolysis
Evidence in the reference record: experimental

Summary (from the reference record of this pathway):
General Information: The biosynthesis of isopentenyl diphosphate (IPP) occurs via two distinct routes: the mevalonate pathway I (MVA pathway) and the methylerythritol phosphate pathway I (MEP pathway, this pathway). In the former, IPP is synthesized from the condensation of three acetyl-CoA molecules; in contrast, in the MEP pathway IPP is synthesized via the condensation of pyruvate and D-glyceraldehyde 3-phosphate. For many years, the MVA pathway was considered to be the sole source of IPP in all living organisms, however, several inconsistencies led to the discovery of the MEP pathway in bacteria and plants. In plants the MVA pathway is located in the cytosol whilst the MEP pathway is found in plastids. In addition to the plastids of plants, the MEP pathway is present in many bacteria. However, it is not present in mammals.

Reactions in order:
1. H+ + pyruvate + D-glyceraldehyde 3-phosphate => 1-deoxy-D-xylulose 5-phosphate + CO2 (EC 2.2.1.7; DXS-RXN)
   enzyme: 1-deoxy-D-xylulose-5-phosphate synthase, encoded by CAJAN_12171.1, CAJAN_39523.1, CAJAN_16883.1, CAJAN_03620.1, CAJAN_03627.1, CAJAN_04221.1, CAJAN_35908.1
2. 1-deoxy-D-xylulose 5-phosphate + NADPH + H+ => 2-C-methyl-D-erythritol 4-phosphate + NADP+ (EC 1.1.1.267; DXPREDISOM-RXN)
   enzyme: 1-deoxy-D-xylulose 5-phosphate reductoisomerase, encoded by CAJAN_38707.1, CAJAN_24988.1, CAJAN_03620.1, CAJAN_03627.1
3. H+ + 2-C-methyl-D-erythritol 4-phosphate + CTP => 4-(cytidine 5'-diphospho)-2-C-methyl-D-erythritol + diphosphate (EC 2.7.7.60; 2.7.7.60-RXN)
   enzyme: 2-C-methyl-D-erythritol 4-phosphate cytidylyltransferase, encoded by CAJAN_47310.1
4. 4-(cytidine 5'-diphospho)-2-C-methyl-D-erythritol + ATP => H+ + 2-phospho-4-(cytidine 5'-diphospho)-2-C-methyl-D-erythritol + ADP (EC 2.7.1.148; 2.7.1.148-RXN)
   enzyme: 4-(cytidine 5'-diphospho)-2-C-methyl-D-erythritol kinase, encoded by CAJAN_28359.1
5. 2-phospho-4-(cytidine 5'-diphospho)-2-C-methyl-D-erythritol => 2-C-methyl-D-erythritol-2,4-cyclodiphosphate + CMP (EC 4.6.1.12; RXN0-302)
   enzyme: 2-C-methyl-D-erythritol 2,4-cyclodiphosphate synthase, encoded by CAJAN_13236.1
6. 2-C-methyl-D-erythritol-2,4-cyclodiphosphate + a reduced flavodoxin => (E)-4-hydroxy-3-methylbut-2-en-1-yl diphosphate + an oxidized flavodoxin + H2O + H+ (EC 1.17.7.3; RXN-15878)
   no enzyme is linked to this step in the database
7. (E)-4-hydroxy-3-methylbut-2-en-1-yl diphosphate + 2 reduced ferredoxin [iron-sulfur] cluster + 2 H+ => 3-methylbut-3-en-1-yl diphosphate + 2 oxidized ferredoxin [iron-sulfur] cluster + H2O (EC 1.17.7.4; ISPH2-RXN)
   enzyme: isopentenyl-diphosphate:NAD(P)+ oxidoreductase, encoded by CAJAN_11961.1
8. 3-methylbut-3-en-1-yl diphosphate <=> prenyl diphosphate (EC 5.3.3.2; IPPISOM-RXN)
   enzyme: isopentenyl-diphosphate Delta-isomerase, encoded by CAJAN_28361.1, CAJAN_18222.1
9. (E)-4-hydroxy-3-methylbut-2-en-1-yl diphosphate + 2 reduced ferredoxin [iron-sulfur] cluster + 2 H+ => prenyl diphosphate + 2 oxidized ferredoxin [iron-sulfur] cluster + H2O (EC 1.17.7.4; RXN0-884)
   enzyme: dimethylallyl-diphosphate:NAD(P)+ oxidoreductase, encoded by CAJAN_11961.1
   follows step 6

Genes (15): CAJAN_12171.1, CAJAN_39523.1, CAJAN_16883.1, CAJAN_03620.1, CAJAN_03627.1, CAJAN_04221.1, CAJAN_35908.1, CAJAN_38707.1, CAJAN_24988.1, CAJAN_47310.1, CAJAN_28359.1, CAJAN_13236.1, CAJAN_11961.1, CAJAN_28361.1, CAJAN_18222.1
